Menaquinone biosynthesis in Aquipluma nitroreducens

Class: Quinol/quinone metabolism. Proteins placed by automatic annotation (unreviewed entries).

Sub-pathway: menaquinol from 1,4-dihydroxy-2-naphthoate
Step 1 of 2: 1,4-dihydroxy-2-naphthoate polyprenyltransferase (EC 2.5.1.74). Genes: menA (AQPE_1716, A0A5K7S7R2)
  an all-trans-polyprenyl diphosphate + 1,4-dihydroxy-2-naphthoate + H(+) = a 2-demethylmenaquinol + CO2 + diphosphate [RHEA:26478]
Step 2 of 2: demethylmenaquinone methyltransferase (EC 2.1.1.163). Genes: menG (AQPE_3451, A0A5K7SCR8)
  a 2-demethylmenaquinol + S-adenosyl-L-methionine = a menaquinol + S-adenosyl-L-homocysteine + H(+) [RHEA:42640]

Not placed at a step:
Member: 2-succinyl-5-enolpyruvyl-6-hydroxy-3-cyclohexene-1-carboxylic-acid synthase (EC 2.2.1.9). Genes: menD (AQPE_1718, A0A5K7S7M9)
  isochorismate + 2-oxoglutarate + H(+) = 5-enolpyruvoyl-6-hydroxy-2-succinyl-cyclohex-3-ene-1-carboxylate + CO2 [RHEA:25593]
Member: 1,4-dihydroxy-2-naphthoyl-CoA synthase (EC 4.1.3.36). Genes: menB (AQPE_1717, A0A5K7S7L5)
  2-succinylbenzoyl-CoA + H(+) = 1,4-dihydroxy-2-naphthoyl-CoA + H2O [RHEA:26562]
